Metabolism and regulation

Organism: Quercus suber
Source: Plant Reactome R-QSU-2744345; GO: metabolic process (GO:0008152)

Inferred computationally, by protein orthology, from the curated rice pathway; names of forms and residue numbers follow that pathway's proteins.

Sub-pathways:
- Generation of precursor metabolites and energy
- Amino acid metabolism
- Amine and polyamine biosynthesis
- Carbohydrate metabolism
- Cofactor biosyntheses
- Detoxification
- Hormone signaling, transport, and metabolism
- Secondary metabolism
- Fatty acid and lipid metabolism
- Inorganic nutrients metabolism
- Nucleotide metabolism
- Photorespiration

Participating genes (sub-pathways included) (1086): LOC111982962, LOC111982976, LOC111983023, LOC111983133, LOC111984861, LOC111986756, LOC111988228, LOC111988253, LOC111990917, LOC111992098, LOC111993263, LOC111993321, LOC111994030, LOC111994556, LOC111996615, LOC111997060, LOC111997419, LOC111997579, LOC111998310, LOC111998313, LOC111999491, LOC111999822, LOC112002096, LOC112002106, LOC112002222, LOC112003046, LOC112004508, LOC112005113, LOC112005190, LOC112005717, LOC112005719, LOC112005985, LOC112006102, LOC112006216, LOC112006601, LOC112006606, LOC112006623, LOC112007462, LOC112007481, LOC112007559, LOC112007574, LOC112007588, LOC112007593, LOC112007657, LOC112008531, LOC112009019, LOC112011622, LOC112012330, LOC112012378, LOC112012450, LOC112013244, LOC112013953, LOC112015066, LOC112015070, LOC112015155, LOC112016365, LOC112016671, LOC112017867, LOC112021210, LOC112022299, LOC112022356, LOC112022992, LOC112022997, LOC112023739, LOC112024071, LOC112024944, LOC112026171, LOC112026173, LOC112027005, LOC112027063, LOC112027895, LOC112028079, LOC112028645, LOC112029596, LOC112030481, LOC112030696, LOC112030702, LOC112031054, LOC112032025, LOC112032064, LOC112032193, LOC112032780, LOC112032781, LOC112036445, LOC112037103, LOC112037356, LOC112037384, LOC112038616, LOC112038619, LOC112038776, LOC112040572, LOC112040628, LOC112040636, LOC112040755, gene-CFP56_01646, gene-CFP56_01703, gene-CFP56_01798, gene-CFP56_01815, gene-CFP56_01816, gene-CFP56_01843, gene-CFP56_01852, gene-CFP56_01923, gene-CFP56_01925, gene-CFP56_02050, gene-CFP56_02122, gene-CFP56_02178, gene-CFP56_02200, gene-CFP56_02267, gene-CFP56_02399, gene-CFP56_02402, gene-CFP56_03393, gene-CFP56_03508, gene-CFP56_03531, gene-CFP56_03545, gene-CFP56_03626, gene-CFP56_03636, gene-CFP56_03638, gene-CFP56_04669, gene-CFP56_04708, gene-CFP56_04918, gene-CFP56_05009, gene-CFP56_05016, gene-CFP56_05028, gene-CFP56_05123, gene-CFP56_05145, gene-CFP56_05160, gene-CFP56_05253, gene-CFP56_05259, gene-CFP56_05266, gene-CFP56_05267, gene-CFP56_05269, gene-CFP56_05280, gene-CFP56_05310, gene-CFP56_05351, gene-CFP56_05466, gene-CFP56_05482, gene-CFP56_05501, gene-CFP56_05506, gene-CFP56_05615, gene-CFP56_05647, gene-CFP56_05704, gene-CFP56_05735, gene-CFP56_05843, gene-CFP56_05844, gene-CFP56_06012, gene-CFP56_06051, gene-CFP56_06076, gene-CFP56_06231, gene-CFP56_06246, gene-CFP56_06339, gene-CFP56_06362, gene-CFP56_06373, gene-CFP56_06383, gene-CFP56_06447, gene-CFP56_06598, gene-CFP56_06677, gene-CFP56_06742, gene-CFP56_06743, gene-CFP56_06924, gene-CFP56_06981, gene-CFP56_07001, gene-CFP56_07020, gene-CFP56_07080, gene-CFP56_07101, gene-CFP56_07109, gene-CFP56_07113, gene-CFP56_07123, gene-CFP56_07155, gene-CFP56_07272, gene-CFP56_07331, gene-CFP56_07332, gene-CFP56_07337, gene-CFP56_08206, gene-CFP56_08217, gene-CFP56_08304, gene-CFP56_08339, gene-CFP56_08403, gene-CFP56_08481, gene-CFP56_08604, gene-CFP56_08760, gene-CFP56_08896, gene-CFP56_08951, gene-CFP56_09791, gene-CFP56_10529, gene-CFP56_10590, gene-CFP56_10591, gene-CFP56_10650, gene-CFP56_10658, gene-CFP56_10673, gene-CFP56_10733, gene-CFP56_10755, gene-CFP56_10864, gene-CFP56_10865, gene-CFP56_10867, gene-CFP56_12509, gene-CFP56_12559, gene-CFP56_12560, gene-CFP56_12568, gene-CFP56_12574, gene-CFP56_12603, gene-CFP56_12640, gene-CFP56_12646, gene-CFP56_12856, gene-CFP56_13576, gene-CFP56_13580, gene-CFP56_13584, gene-CFP56_13585, gene-CFP56_13586, gene-CFP56_13587, gene-CFP56_13662, gene-CFP56_13741, gene-CFP56_13742, gene-CFP56_13797, gene-CFP56_13867, gene-CFP56_13938, gene-CFP56_13959, gene-CFP56_13978, gene-CFP56_13983, gene-CFP56_14001, gene-CFP56_14013, gene-CFP56_14050, gene-CFP56_14115, gene-CFP56_14409, gene-CFP56_14435, gene-CFP56_14500, gene-CFP56_14501, gene-CFP56_14545, gene-CFP56_14676, gene-CFP56_14686, gene-CFP56_14739, gene-CFP56_14747, gene-CFP56_14765, gene-CFP56_14775, gene-CFP56_14908, gene-CFP56_14924, gene-CFP56_14968, gene-CFP56_14969, gene-CFP56_14971, gene-CFP56_14997, gene-CFP56_15004, gene-CFP56_15012, gene-CFP56_15017, gene-CFP56_15048, gene-CFP56_15103, gene-CFP56_15194, gene-CFP56_15210, gene-CFP56_15372, gene-CFP56_15434, gene-CFP56_15488, gene-CFP56_15558, gene-CFP56_15595, gene-CFP56_15641, gene-CFP56_15702, gene-CFP56_15774, gene-CFP56_15809, gene-CFP56_15830, gene-CFP56_15878, gene-CFP56_15879, gene-CFP56_15880, gene-CFP56_15881, gene-CFP56_15899, gene-CFP56_15900, gene-CFP56_15978, gene-CFP56_16055, gene-CFP56_16059, gene-CFP56_16076, gene-CFP56_16086, gene-CFP56_16116, gene-CFP56_16140, gene-CFP56_16194, gene-CFP56_16344, gene-CFP56_16384, gene-CFP56_16388, gene-CFP56_17038, gene-CFP56_17040, gene-CFP56_17047, gene-CFP56_17165, gene-CFP56_17195, gene-CFP56_17271, gene-CFP56_17401, gene-CFP56_17464, gene-CFP56_17466, gene-CFP56_17467, gene-CFP56_17499, gene-CFP56_17514, gene-CFP56_17538, gene-CFP56_17569, gene-CFP56_17601, gene-CFP56_17602, gene-CFP56_17683, gene-CFP56_17684, gene-CFP56_17736, gene-CFP56_17840, gene-CFP56_17918, gene-CFP56_17924, gene-CFP56_17963, gene-CFP56_18059, gene-CFP56_18132, gene-CFP56_18141, gene-CFP56_18264, gene-CFP56_18268, gene-CFP56_18352, gene-CFP56_18393, gene-CFP56_18419, gene-CFP56_18473, gene-CFP56_18485, gene-CFP56_18657, gene-CFP56_18665, gene-CFP56_18666, gene-CFP56_18689, gene-CFP56_18690, gene-CFP56_18742, gene-CFP56_18792, gene-CFP56_18827, gene-CFP56_18830, gene-CFP56_18858, gene-CFP56_18859, gene-CFP56_18925, gene-CFP56_18968, gene-CFP56_19007, gene-CFP56_19155, gene-CFP56_19724, gene-CFP56_19730, gene-CFP56_19768, gene-CFP56_19838, gene-CFP56_19951, gene-CFP56_19994, gene-CFP56_20030, gene-CFP56_20063, gene-CFP56_20099, gene-CFP56_20159, gene-CFP56_20195, gene-CFP56_20778, gene-CFP56_21413, gene-CFP56_21433, gene-CFP56_21473, gene-CFP56_21512, gene-CFP56_22070, gene-CFP56_22073, gene-CFP56_22585, gene-CFP56_22617, gene-CFP56_22687, gene-CFP56_22740, gene-CFP56_22903, gene-CFP56_22905, gene-CFP56_22906, gene-CFP56_22927, gene-CFP56_22991, gene-CFP56_23032, gene-CFP56_23034, gene-CFP56_23038, gene-CFP56_23148, gene-CFP56_23162, gene-CFP56_23255, gene-CFP56_23401, gene-CFP56_23493, gene-CFP56_23505, gene-CFP56_24157, gene-CFP56_24674, gene-CFP56_24713, gene-CFP56_24859, gene-CFP56_24951, gene-CFP56_24960, gene-CFP56_24963, gene-CFP56_24983, gene-CFP56_25090, gene-CFP56_25162, gene-CFP56_25209, gene-CFP56_25306, gene-CFP56_25537, gene-CFP56_25590, gene-CFP56_25600, gene-CFP56_25667, gene-CFP56_25707, gene-CFP56_26154, gene-CFP56_26168, gene-CFP56_26249, gene-CFP56_26323, gene-CFP56_26332, gene-CFP56_26336, gene-CFP56_26339, gene-CFP56_26428, gene-CFP56_26440, gene-CFP56_26513, gene-CFP56_26552, gene-CFP56_26553, gene-CFP56_26556, gene-CFP56_26588, gene-CFP56_26636, gene-CFP56_26784, gene-CFP56_26795, gene-CFP56_26846, gene-CFP56_26877, gene-CFP56_26878, gene-CFP56_26880, gene-CFP56_26884, gene-CFP56_26886, gene-CFP56_26940, gene-CFP56_26953, gene-CFP56_27019, gene-CFP56_27109, gene-CFP56_27155, gene-CFP56_27256, gene-CFP56_27370, gene-CFP56_27499, gene-CFP56_27561, gene-CFP56_27571, gene-CFP56_27605, gene-CFP56_27648, gene-CFP56_27649, gene-CFP56_27670, gene-CFP56_27688, gene-CFP56_27891, gene-CFP56_27932, gene-CFP56_27937, gene-CFP56_27990, gene-CFP56_28005, gene-CFP56_28016, gene-CFP56_28065, gene-CFP56_28069, gene-CFP56_28150, gene-CFP56_28158, gene-CFP56_28167, gene-CFP56_28214, gene-CFP56_28219, gene-CFP56_28263, gene-CFP56_28292, gene-CFP56_28293, gene-CFP56_28295, gene-CFP56_28298, gene-CFP56_28334, gene-CFP56_28360, gene-CFP56_28443, gene-CFP56_28907, gene-CFP56_28941, gene-CFP56_28998, gene-CFP56_28999, gene-CFP56_29000, gene-CFP56_29001, gene-CFP56_29029, gene-CFP56_29163, gene-CFP56_29228, gene-CFP56_29259, gene-CFP56_29370, gene-CFP56_29380, gene-CFP56_29410, gene-CFP56_29441, gene-CFP56_29485, gene-CFP56_29528, gene-CFP56_29594, gene-CFP56_29595, gene-CFP56_29624, gene-CFP56_29747, gene-CFP56_29790, gene-CFP56_30272, gene-CFP56_30477, gene-CFP56_30491, gene-CFP56_30544, gene-CFP56_30601, gene-CFP56_30635, gene-CFP56_31115, gene-CFP56_31174, gene-CFP56_31191, gene-CFP56_31202, gene-CFP56_31290, gene-CFP56_31316, gene-CFP56_31344, gene-CFP56_31871, gene-CFP56_31907, gene-CFP56_31910, gene-CFP56_31951, gene-CFP56_31973, gene-CFP56_32057, gene-CFP56_32063, gene-CFP56_32542, gene-CFP56_32605, gene-CFP56_32641, gene-CFP56_32745, gene-CFP56_32853, gene-CFP56_33002, gene-CFP56_33014, gene-CFP56_33105, gene-CFP56_33158, gene-CFP56_33165, gene-CFP56_33168, gene-CFP56_33186, gene-CFP56_33247, gene-CFP56_33347, gene-CFP56_33850, gene-CFP56_33891, gene-CFP56_34021, gene-CFP56_34023, gene-CFP56_34025, gene-CFP56_34082, gene-CFP56_34091, gene-CFP56_34161, gene-CFP56_34237, gene-CFP56_34338, gene-CFP56_34389, gene-CFP56_34399, gene-CFP56_34475, gene-CFP56_34496, gene-CFP56_34538, gene-CFP56_34599, gene-CFP56_34620, gene-CFP56_35052, gene-CFP56_35110, gene-CFP56_35111, gene-CFP56_35187, gene-CFP56_35214, gene-CFP56_35218, gene-CFP56_35222, gene-CFP56_35226, gene-CFP56_35242, gene-CFP56_35287, gene-CFP56_35386, gene-CFP56_35498, gene-CFP56_35573, gene-CFP56_35675, gene-CFP56_35768, gene-CFP56_35884, gene-CFP56_35898, gene-CFP56_35931, gene-CFP56_35951, gene-CFP56_35953, gene-CFP56_35981, gene-CFP56_35982, gene-CFP56_35991, gene-CFP56_36023, gene-CFP56_36024, gene-CFP56_36026, gene-CFP56_36040, gene-CFP56_36065, gene-CFP56_36074, gene-CFP56_36090, gene-CFP56_36130, gene-CFP56_36498, gene-CFP56_36595, gene-CFP56_36596, gene-CFP56_36614, gene-CFP56_36821, gene-CFP56_36822, gene-CFP56_36823, gene-CFP56_36828, gene-CFP56_36830, gene-CFP56_36831, gene-CFP56_36839, gene-CFP56_36929, gene-CFP56_36968, gene-CFP56_36980, gene-CFP56_36981, gene-CFP56_36990, gene-CFP56_37443, gene-CFP56_37541, gene-CFP56_37549, gene-CFP56_37605, gene-CFP56_37743, gene-CFP56_37762, gene-CFP56_37763, gene-CFP56_37808, gene-CFP56_37828, gene-CFP56_37867, gene-CFP56_37901, gene-CFP56_37934, gene-CFP56_38088, gene-CFP56_38113, gene-CFP56_38127, gene-CFP56_38229, gene-CFP56_38288, gene-CFP56_38371, gene-CFP56_38386, gene-CFP56_38455, gene-CFP56_38484, gene-CFP56_38487, gene-CFP56_38529, gene-CFP56_38563, gene-CFP56_38572, gene-CFP56_38575, gene-CFP56_38601, gene-CFP56_38603, gene-CFP56_38605, gene-CFP56_38613, gene-CFP56_38674, gene-CFP56_38686, gene-CFP56_38687, gene-CFP56_39175, gene-CFP56_39298, gene-CFP56_39364, gene-CFP56_39493, gene-CFP56_39525, gene-CFP56_39572, gene-CFP56_39577, gene-CFP56_39578, gene-CFP56_39642, gene-CFP56_39672, gene-CFP56_39764, gene-CFP56_39770, gene-CFP56_39803, gene-CFP56_39893, gene-CFP56_39902, gene-CFP56_39905, gene-CFP56_39996, gene-CFP56_40042, gene-CFP56_40043, gene-CFP56_40134, gene-CFP56_40153, gene-CFP56_40195, gene-CFP56_40265, gene-CFP56_40338, gene-CFP56_40354, gene-CFP56_40356, gene-CFP56_40373, gene-CFP56_40415, gene-CFP56_40562, gene-CFP56_40574, gene-CFP56_40696, gene-CFP56_40751, gene-CFP56_40813, gene-CFP56_40815, gene-CFP56_40834, gene-CFP56_40847, gene-CFP56_40915, gene-CFP56_41153, gene-CFP56_41549, gene-CFP56_41646, gene-CFP56_41709, gene-CFP56_41751, gene-CFP56_41846, gene-CFP56_41856, gene-CFP56_41857, gene-CFP56_41878, gene-CFP56_41910, gene-CFP56_41985, gene-CFP56_41990, gene-CFP56_42003, gene-CFP56_42004, gene-CFP56_42415, gene-CFP56_42464, gene-CFP56_42480, gene-CFP56_42503, gene-CFP56_42599, gene-CFP56_42668, gene-CFP56_42686, gene-CFP56_42843, gene-CFP56_42892, gene-CFP56_42899, gene-CFP56_42956, gene-CFP56_42960, gene-CFP56_42981, gene-CFP56_42982, gene-CFP56_42990, gene-CFP56_43101, gene-CFP56_43111, gene-CFP56_43139, gene-CFP56_43169, gene-CFP56_43171, gene-CFP56_43203, gene-CFP56_43215, gene-CFP56_43235, gene-CFP56_43356, gene-CFP56_43357, gene-CFP56_43358, gene-CFP56_43380, gene-CFP56_43381, gene-CFP56_43551, gene-CFP56_43647, gene-CFP56_44070, gene-CFP56_44129, gene-CFP56_44131, gene-CFP56_44150, gene-CFP56_44512, gene-CFP56_44657, gene-CFP56_44661, gene-CFP56_44662, gene-CFP56_44667, gene-CFP56_44792, gene-CFP56_44795, gene-CFP56_44796, gene-CFP56_44833, gene-CFP56_44950, gene-CFP56_44961, gene-CFP56_44963, gene-CFP56_44965, gene-CFP56_44997, gene-CFP56_44998, gene-CFP56_44999, gene-CFP56_45084, gene-CFP56_45182, gene-CFP56_45261, gene-CFP56_45305, gene-CFP56_45332, gene-CFP56_45333, gene-CFP56_45407, gene-CFP56_45498, gene-CFP56_45566, gene-CFP56_45645, gene-CFP56_45673, gene-CFP56_45679, gene-CFP56_45699, gene-CFP56_45726, gene-CFP56_45847, gene-CFP56_45849, gene-CFP56_45892, gene-CFP56_45930, gene-CFP56_46049, gene-CFP56_46149, gene-CFP56_46180, gene-CFP56_46183, gene-CFP56_46222, gene-CFP56_46233, gene-CFP56_46276, gene-CFP56_46319, gene-CFP56_46325, gene-CFP56_46367, gene-CFP56_46404, gene-CFP56_46554, gene-CFP56_46592, gene-CFP56_46595, gene-CFP56_46598, gene-CFP56_46869, gene-CFP56_46895, gene-CFP56_46927, gene-CFP56_47008, gene-CFP56_47100, gene-CFP56_47112, gene-CFP56_47169, gene-CFP56_47176, gene-CFP56_47269, gene-CFP56_47305, gene-CFP56_47329, gene-CFP56_47427, gene-CFP56_47428, gene-CFP56_47536, gene-CFP56_47538, gene-CFP56_47570, gene-CFP56_47586, gene-CFP56_47617, gene-CFP56_47635, gene-CFP56_47637, gene-CFP56_47727, gene-CFP56_47775, gene-CFP56_47791, gene-CFP56_47806, gene-CFP56_47829, gene-CFP56_47967, gene-CFP56_47981, gene-CFP56_47987, gene-CFP56_47996, gene-CFP56_48083, gene-CFP56_48147, gene-CFP56_48171, gene-CFP56_48237, gene-CFP56_48281, gene-CFP56_48416, gene-CFP56_48554, gene-CFP56_48601, gene-CFP56_48645, gene-CFP56_48663, gene-CFP56_48920, gene-CFP56_48972, gene-CFP56_49017, gene-CFP56_49124, gene-CFP56_49129, gene-CFP56_49179, gene-CFP56_49216, gene-CFP56_49403, gene-CFP56_49551, gene-CFP56_49752, gene-CFP56_49770, gene-CFP56_49868, gene-CFP56_49941, gene-CFP56_50066, gene-CFP56_50132, gene-CFP56_50133, gene-CFP56_50255, gene-CFP56_50568, gene-CFP56_50584, gene-CFP56_50628, gene-CFP56_50641, gene-CFP56_50744, gene-CFP56_51111, gene-CFP56_51222, gene-CFP56_51227, gene-CFP56_51288, gene-CFP56_51292, gene-CFP56_51316, gene-CFP56_51357, gene-CFP56_51373, gene-CFP56_51475, gene-CFP56_51481, gene-CFP56_51558, gene-CFP56_51685, gene-CFP56_51713, gene-CFP56_51768, gene-CFP56_51870, gene-CFP56_51928, gene-CFP56_51975, gene-CFP56_52037, gene-CFP56_52343, gene-CFP56_52683, gene-CFP56_52690, gene-CFP56_52939, gene-CFP56_52940, gene-CFP56_52945, gene-CFP56_52975, gene-CFP56_53005, gene-CFP56_53018, gene-CFP56_53044, gene-CFP56_53071, gene-CFP56_53086, gene-CFP56_53094, gene-CFP56_53097, gene-CFP56_53105, gene-CFP56_53167, gene-CFP56_53177, gene-CFP56_53464, gene-CFP56_53891, gene-CFP56_53892, gene-CFP56_53909, gene-CFP56_53973, gene-CFP56_53976, gene-CFP56_54248, gene-CFP56_54276, gene-CFP56_54541, gene-CFP56_54561, gene-CFP56_54610, gene-CFP56_54681, gene-CFP56_54720, gene-CFP56_54800, gene-CFP56_54801, gene-CFP56_54802, gene-CFP56_54808, gene-CFP56_55202, gene-CFP56_55225, gene-CFP56_55241, gene-CFP56_55338, gene-CFP56_55447, gene-CFP56_55476, gene-CFP56_55484, gene-CFP56_55495, gene-CFP56_55544, gene-CFP56_55558, gene-CFP56_55574, gene-CFP56_55683, gene-CFP56_55716, gene-CFP56_55732, gene-CFP56_55733, gene-CFP56_55746, gene-CFP56_55748, gene-CFP56_55749, gene-CFP56_55754, gene-CFP56_56162, gene-CFP56_56224, gene-CFP56_56251, gene-CFP56_56325, gene-CFP56_56368, gene-CFP56_56392, gene-CFP56_56398, gene-CFP56_56404, gene-CFP56_56405, gene-CFP56_56406, gene-CFP56_56432, gene-CFP56_56433, gene-CFP56_56616, gene-CFP56_56621, gene-CFP56_56676, gene-CFP56_57152, gene-CFP56_57272, gene-CFP56_57294, gene-CFP56_57296, gene-CFP56_57298, gene-CFP56_57387, gene-CFP56_57520, gene-CFP56_57536, gene-CFP56_57814, gene-CFP56_57970, gene-CFP56_58077, gene-CFP56_58250, gene-CFP56_58263, gene-CFP56_58277, gene-CFP56_58310, gene-CFP56_58350, gene-CFP56_58351, gene-CFP56_58354, gene-CFP56_58373, gene-CFP56_58378, gene-CFP56_58379, gene-CFP56_58556, gene-CFP56_58557, gene-CFP56_58677, gene-CFP56_58689, gene-CFP56_58854, gene-CFP56_58857, gene-CFP56_58858, gene-CFP56_58909, gene-CFP56_59041, gene-CFP56_59138, gene-CFP56_59140, gene-CFP56_59271, gene-CFP56_59311, gene-CFP56_59334, gene-CFP56_59410, gene-CFP56_59442, gene-CFP56_59529, gene-CFP56_59736, gene-CFP56_59777, gene-CFP56_59875, gene-CFP56_59953, gene-CFP56_60072, gene-CFP56_60137, gene-CFP56_60343, gene-CFP56_60439, gene-CFP56_60502, gene-CFP56_60521, gene-CFP56_60528, gene-CFP56_60552, gene-CFP56_60553, gene-CFP56_60555, gene-CFP56_60622, gene-CFP56_60814, gene-CFP56_60816, gene-CFP56_60818, gene-CFP56_60822, gene-CFP56_60825, gene-CFP56_60898, gene-CFP56_61001, gene-CFP56_61047, gene-CFP56_61193, gene-CFP56_61210, gene-CFP56_61238, gene-CFP56_61329, gene-CFP56_61437, gene-CFP56_61481, gene-CFP56_61588, gene-CFP56_61678, gene-CFP56_61722, gene-CFP56_61727, gene-CFP56_61824, gene-CFP56_61831, gene-CFP56_62242, gene-CFP56_62289, gene-CFP56_62292, gene-CFP56_62295, gene-CFP56_62298, gene-CFP56_62325, gene-CFP56_62332, gene-CFP56_62423, gene-CFP56_62545, gene-CFP56_62569, gene-CFP56_62581, gene-CFP56_62584, gene-CFP56_62587, gene-CFP56_62824, gene-CFP56_62973, gene-CFP56_63264, gene-CFP56_63439, gene-CFP56_63858, gene-CFP56_64088, gene-CFP56_64366, gene-CFP56_64367, gene-CFP56_64429, gene-CFP56_64533, gene-CFP56_64534, gene-CFP56_64928, gene-CFP56_64968, gene-CFP56_65105, gene-CFP56_65148, gene-CFP56_65355, gene-CFP56_65412, gene-CFP56_65444, gene-CFP56_65459, gene-CFP56_65460, gene-CFP56_65662, gene-CFP56_65667, gene-CFP56_65807, gene-CFP56_65835, gene-CFP56_65836, gene-CFP56_65837, gene-CFP56_65982, gene-CFP56_66038, gene-CFP56_66225, gene-CFP56_66241, gene-CFP56_66246, gene-CFP56_66289, gene-CFP56_66389, gene-CFP56_66634, gene-CFP56_66711, gene-CFP56_66787, gene-CFP56_66891, gene-CFP56_66894, gene-CFP56_66901, gene-CFP56_66946, gene-CFP56_67092, gene-CFP56_67487, gene-CFP56_67684, gene-CFP56_67913, gene-CFP56_68008, gene-CFP56_68263, gene-CFP56_68396, gene-CFP56_68401, gene-CFP56_68442, gene-CFP56_68550, gene-CFP56_68716, gene-CFP56_68727, gene-CFP56_68728, gene-CFP56_68839, gene-CFP56_68947, gene-CFP56_68948, gene-CFP56_69193, gene-CFP56_69261, gene-CFP56_69323, gene-CFP56_69603, gene-CFP56_69769, gene-CFP56_69793, gene-CFP56_69802, gene-CFP56_69828, gene-CFP56_70162, gene-CFP56_70164, gene-CFP56_70165, gene-CFP56_70167, gene-CFP56_70315, gene-CFP56_70358, gene-CFP56_70714, gene-CFP56_70725, gene-CFP56_71121, gene-CFP56_71123, gene-CFP56_71312, gene-CFP56_71381, gene-CFP56_71492, gene-CFP56_71573, gene-CFP56_71574, gene-CFP56_71575, gene-CFP56_71624, gene-CFP56_71842, gene-CFP56_71993, gene-CFP56_72183, gene-CFP56_72245, gene-CFP56_72262, gene-CFP56_72475, gene-CFP56_72573, gene-CFP56_72601, gene-CFP56_72700, gene-CFP56_72833, gene-CFP56_72861, gene-CFP56_73048, gene-CFP56_73063, gene-CFP56_73365, gene-CFP56_73372, gene-CFP56_73476, gene-CFP56_73684, gene-CFP56_73690, gene-CFP56_73697, gene-CFP56_73738, gene-CFP56_74053, gene-CFP56_74193, gene-CFP56_74225, gene-CFP56_74276, gene-CFP56_74387, gene-CFP56_74391, gene-CFP56_74565, gene-CFP56_74716, gene-CFP56_75347, gene-CFP56_75348, gene-CFP56_75392, gene-CFP56_75838, gene-CFP56_75862, gene-CFP56_75912, gene-CFP56_76104, gene-CFP56_76234, gene-CFP56_76606, gene-CFP56_76924, gene-CFP56_77086, gene-CFP56_77099, gene-CFP56_77394, gene-CFP56_77590, gene-CFP56_77622, gene-CFP56_77682, gene-CFP56_77724, gene-CFP56_77740, gene-CFP56_78108, gene-CFP56_78430, gene-CFP56_78465, gene-CFP56_78781, gene-CFP56_79058, gene-CFP56_79142, gene-CFP56_79674
Oryza sativa Japonica Group genes: CPK13, CPK5, RBOHE, RBOHF